Ramac
Organism: Rattus norvegicus (translated from human by orthology)
Identifier: D4AD33

Regulation collected from pathway and interaction resources:
1. Phosphorylation at Ser36 by Mapk1 [PhosphoSite]